# DNA damage response > photoreactivation > class II photolyase (PHR1)

Organism: Hordeum vulgare
Source: MapMan bin assignment (PLAZA 5.0)

Genes assigned to this bin (1):
- Horvu_MOREX_7H01G338000

Identifier: 14.9.2
Parent bin: DNA damage response > photoreactivation
